L-cysteine biosynthesis in Aeromicrobium fastidiosum

Class: Amino-acid biosynthesis. Proteins placed by automatic annotation (unreviewed entries).

Sub-pathway: L-cysteine from L-homocysteine and L-serine
Step 1 of 2: cystathionine beta-synthase (EC 4.2.1.22). Genes: ESP62_011600 (A0A641ALF7)
  L-homocysteine + L-serine = L,L-cystathionine + H2O [RHEA:10112]
